EMBL GEMs Caedibacter varicaedens: genome-scale metabolic model of Caedibacter varicaedens
Built automatically with CarveMe from the RefSeq genome (Machado et al. 2018, PMID 30192979).

The model has 1158 reactions, 916 metabolites and 291 genes. Metabolites by compartment: cytosol 629, periplasm 156, extracellular space 131.
The model file names no subsystems; reactions are grouped by the subsystem or pathway that their identifiers have in BiGG, VMH, KEGG or MetaCyc, so a group may be only a fragment of its pathway.

Subsystems (reactions, genes):
- Exchange and demand reactions: 132, 0
- Cell Envelope Biosynthesis: 112, 25
- Glycerophospholipid metabolism: 109, 12
- Transport, Inner Membrane: 108, 29
- Cofactor and Prosthetic Group Biosynthesis: 80, 47
- Nucleotide Salvage Pathway: 61, 27
- Transport, Outer Membrane Porin: 57, 2
- Transport: 54, 18
- Membrane Lipid Metabolism: 45, 16
- Alternate Carbon Metabolism: 35, 20
- Lipopolysaccharide Biosynthesis / Recycling: 31, 19
- Transport, extracellular: 28, 8
- Inorganic Ion Transport and Metabolism: 26, 14
- Murein Recycling: 25, 10
- Lysine metabolism: 16, 4
- PHAs Metabolism: 16, 1
- Transport, Outer Membrane: 15, 3
- Glycolysis / Gluconeogenesis: 13, 12
- Reactions with no subsystem: 12, 6
- Murein Biosynthesis: 11, 7
- Threonine and Lysine Metabolism: 10, 7
- Oxidative Phosphorylation: 9, 8
- Citric Acid Cycle: 8, 7
- Cysteine Metabolism: 7, 6
- Aromatic Compound degradation: 7, 0
- Tyrosine, Tryptophan, and Phenylalanine Metabolism: 7, 2
- Pentose phosphate pathway: 7, 5
- 4 hydroxyphenylacetate catabolism: 6, 3
- Folate Metabolism: 5, 3
- Arginine and proline metabolism: 5, 2
- Amino Acid Metabolism: 4, 1
- Pyrimidine metabolism: 4, 2
- Valine, leucine and isoleucine degradation: 4, 2
- Fatty acid activation: 4, 1
- Fatty Acid Metabolism: 4, 0
- Energy Metabolism: 4, 1
- Glycine and Serine Metabolism: 4, 2
- Aromatic Acid Breakdown: 3, 3
- Lipids: 3, 1
- Pyruvate metabolism: 3, 4
- Nucleotide Metabolism: 3, 3
- TCA cycle: 3, 3
- Alanine and Aspartate Metabolism: 3, 3
- Butanoate metabolism: 3, 2
- Polyprenyl Metabolism: 3, 1
- Glycine, serine, alanine, and threonine metabolism: 3, 2
- Tyrosine metabolism: 2, 0
- Nucleotides: 2, 1
- Methionine Metabolism: 2, 0
- Purine metabolism: 2, 1
- Glutamate metabolism: 2, 2
- Biomass and maintenance functions: 2, 2
- Anaplerotic Reactions: 2, 4
- Aromatic Compounds Degradation, B Ketoadipate pathway: 1, 0
- Benzoate degradation: 1, 0
- Aminosugars metabolism: 1, 0
- Ubiquinone Biosynthesis: 1, 0
- ATP-driven transport: 1, 3
- Cellulose Metabolism: 1, 0
- Vitamins and Cofactor Biosynthesis: 1, 1
- Purine and Pyrimidine Biosynthesis: 1, 1
- Phenylacetyl-CoA pathway: 1, 0
- Fatty Acid Degradation: 1, 1
- Putative Transporters: 1, 1
- Glutathione metabolism: 1, 0
- Citrate cycle (TCA cycle): 1, 1
- Valine, leucine, and isoleucine metabolism: 1, 0
- Anaplerotic Pathway: 1, 0
- Glycine, serine and threonine metabolism: 1, 0
- Inositol phosphate metabolism: 1, 0
- Other: 1, 0
- Nitrite metabolism: 1, 1
- Nitrogen metabolism: 1, 0
- Folate biosynthesis: 1, 0
- Phenylalanine metabolism: 1, 0
- Respiration: 1, 1
- CoA Biosynthesis: 1, 0
- Histidine metabolism: 1, 1
- Pyridoxine Metabolism: 1, 0
- Alternate Carbon source: 1, 0
- Pentose and glucuronate interconversions: 1, 0
- Oxidoreduction of electron transfer metabolites: 1, 0
- Sulfur metabolism: 1, 0
- Cofactor and Prosthetic Group Metabolism: 1, 3
- Thiamine metabolism: 1, 1

Biomass reaction Biomass reaction: 0.000215957 10-Formyltetrahydrofolate + 0.497466 L-Alanine + 0.000215957 S-Adenosyl-L-methionine + 0.286451 L-Arginine + 0.233442 L-Asparagine + 0.233442 L-Aspartate + 52.4155 ATP + 0.00504062 Calcium + 0.00504062 Chloride + 0.000557809 Coenzyme A + 9.68419e-05 Co2+ + 0.129292 CTP + 0.000686609 Cu2+ + 0.0886878 L-Cysteine + 0.0253397 DATP + 0.0261638 DCTP + 0.0261638 DGTP + 0.0253397 DTTP + 0.000215957 Flavin adenine dinucleotide oxidized + 0.00650293 Fe2+ + 0.00756142 Fe3+ + 0.254849 L-Glutamine + 0.254849 L-Glutamate + 0.59329 Glycine + 0.208303 GTP + 47.0666 H2O + 0.0917461 L-Histidine + 0.281354 L-Isoleucine + 0.189029 Potassium + 0.436303 L-Leucine + 0.332324 L-Lysine + 0.148832 L-Methionine + 0.00840103 Magnesium + 0.000215957 5,10-Methylenetetrahydrofolate + 0.000669178 Mn2+ + 9.68419e-05 Menaquinol 8 + 0.00177318 Nicotinamide adenine dinucleotide + 0.000432883 Nicotinamide adenine dinucleotide phosphate + 0.179414 L-Phenylalanine + 0.214074 L-Proline + 0.000215957 Pyridoxal 5'-phosphate + 0.000215957 Riboflavin + 0.208977 L-Serine + 0.004201 Sulfate + 0.000215957 5,6,7,8-Tetrahydrofolate + 0.000215957 Thiamine diphosphate + 0.245675 L-Threonine + 0.0550478 L-Tryptophan + 0.133541 L-Tyrosine + 0.0968419 Undecaprenyl-diphospho-N-acetylmuramoyl-(N-acetylglucosamine)-L-ala-D-glu-meso-2,6-diaminopimeloyl-D-ala-D-ala + 0.139553 UTP + 0.409798 L-Valine + 0.000330231 Zinc => 52.2462 ADP + 52.2462 H+ + 52.242 Phosphate + 0.749462 Diphosphate